# Purine metabolism - Arachidicoccus soli
KEGG pathway ark00230
Organism: Arachidicoccus soli (Prokaryotes > Bacteria > Bacteroidota > Arachidicoccus)
Genes are placed on KEGG's reference pathway by orthology. The organism may not use every step.
Class: Metabolism > Nucleotide metabolism

## De novo purine biosynthesis, PRPP + glutamine => IMP (module M00048, complete in this genome)
(1) 5-Phospho-alpha-D-ribose 1-diphosphate + L-Glutamine => 5-Phosphoribosylamine. 5-Phosphoribosylamine + Diphosphate + L-Glutamate <=> L-Glutamine + 5-Phospho-alpha-D-ribose 1-diphosphate + H2O (R01072, EC 2.4.2.14). Catalysed by amidophosphoribosyltransferase: D6B99_17200.
(2) 5-Phosphoribosylamine => 5'-Phosphoribosylglycinamide. ATP + 5-Phosphoribosylamine + Glycine <=> ADP + Orthophosphate + 5'-Phosphoribosylglycinamide (R04144, EC 6.3.4.13). Catalysed by phosphoribosylamine---glycine ligase: purD (D6B99_16945).
(3) 5'-Phosphoribosylglycinamide => 5'-Phosphoribosyl-N-formylglycinamide. 10-Formyltetrahydrofolate + 5'-Phosphoribosylglycinamide <=> Tetrahydrofolate + 5'-Phosphoribosyl-N-formylglycinamide (R04325, EC 2.1.2.2). Catalysed by phosphoribosylglycinamide formyltransferase 1: D6B99_00490.
(4) 5'-Phosphoribosyl-N-formylglycinamide => 2-(Formamido)-N1-(5'-phosphoribosyl)acetamidine. ATP + 5'-Phosphoribosyl-N-formylglycinamide + L-Glutamine + H2O <=> ADP + Orthophosphate + 2-(Formamido)-N1-(5'-phosphoribosyl)acetamidine + L-Glutamate (R04463, EC 6.3.5.3). Catalysed by phosphoribosylformylglycinamidine synthase subunit PurS: purS (D6B99_00990); phosphoribosylformylglycinamidine synthase subunit PurQ / glutaminase: purQ (D6B99_14175); phosphoribosylformylglycinamidine synthase subunit PurL: purL (D6B99_15805).
(5) 2-(Formamido)-N1-(5'-phosphoribosyl)acetamidine => Aminoimidazole ribotide. ATP + 2-(Formamido)-N1-(5'-phosphoribosyl)acetamidine <=> ADP + Orthophosphate + Aminoimidazole ribotide (R04208, EC 6.3.3.1). Catalysed by phosphoribosylformylglycinamidine cyclo-ligase: D6B99_14145.
(6) Aminoimidazole ribotide => 5-Carboxyamino-1-(5-phospho-D-ribosyl)imidazole. ATP + Aminoimidazole ribotide + HCO3- <=> ADP + Orthophosphate + 5-Carboxyamino-1-(5-phospho-D-ribosyl)imidazole (R07404, EC 6.3.4.18). Catalysed by 5-(carboxyamino)imidazole ribonucleotide synthase: D6B99_15200.
(7) 5-Carboxyamino-1-(5-phospho-D-ribosyl)imidazole <=> 1-(5-Phospho-D-ribosyl)-5-amino-4-imidazolecarboxylate (R07405, EC 5.4.99.18). Catalysed by 5-(carboxyamino)imidazole ribonucleotide mutase: purE (D6B99_13280).
(8) 1-(5-Phospho-D-ribosyl)-5-amino-4-imidazolecarboxylate <=> 1-(5'-Phosphoribosyl)-5-amino-4-(N-succinocarboxamide)-imidazole. ATP + 1-(5-Phospho-D-ribosyl)-5-amino-4-imidazolecarboxylate + L-Aspartate <=> ADP + Orthophosphate + 1-(5'-Phosphoribosyl)-5-amino-4-(N-succinocarboxamide)-imidazole (R04591, EC 6.3.2.6). Catalysed by phosphoribosylaminoimidazole-succinocarboxamide synthase: D6B99_00600.
(9) 1-(5'-Phosphoribosyl)-5-amino-4-(N-succinocarboxamide)-imidazole <=> 1-(5'-Phosphoribosyl)-5-amino-4-imidazolecarboxamide. 1-(5'-Phosphoribosyl)-5-amino-4-(N-succinocarboxamide)-imidazole <=> Fumarate + 1-(5'-Phosphoribosyl)-5-amino-4-imidazolecarboxamide (R04559, EC 4.3.2.2). Catalysed by adenylosuccinate lyase: D6B99_02550.
(10) 1-(5'-Phosphoribosyl)-5-amino-4-imidazolecarboxamide => 1-(5'-Phosphoribosyl)-5-formamido-4-imidazolecarboxamide. 10-Formyltetrahydrofolate + 1-(5'-Phosphoribosyl)-5-amino-4-imidazolecarboxamide <=> Tetrahydrofolate + 1-(5'-Phosphoribosyl)-5-formamido-4-imidazolecarboxamide (R04560, EC 2.1.2.3). Catalysed by phosphoribosylaminoimidazolecarboxamide formyltransferase / IMP cyclohydrolase: purH (D6B99_10015).
(11) 1-(5'-Phosphoribosyl)-5-formamido-4-imidazolecarboxamide <=> IMP. IMP + H2O <=> 1-(5'-Phosphoribosyl)-5-formamido-4-imidazolecarboxamide (R01127, EC 3.5.4.10). Catalysed by phosphoribosylaminoimidazolecarboxamide formyltransferase / IMP cyclohydrolase: purH.

## Guanine ribonucleotide biosynthesis, IMP => GDP,GTP (module M00050, complete in this genome)
(1) IMP => Xanthosine 5'-phosphate. IMP + NAD+ + H2O <=> Xanthosine 5'-phosphate + NADH + H+ (R01130, EC 1.1.1.205). Catalysed by IMP dehydrogenase: guaB (D6B99_04465).
(2) Xanthosine 5'-phosphate => GMP. ATP + Xanthosine 5'-phosphate + Ammonia <=> AMP + Diphosphate + GMP (R01230, EC 6.3.5.2). Catalysed by GMP synthase (glutamine-hydrolysing): D6B99_02730, D6B99_08845. Alternatively: ATP + Xanthosine 5'-phosphate + L-Glutamine + H2O <=> AMP + Diphosphate + GMP + L-Glutamate (R01231, EC 6.3.5.2). Catalysed by GMP synthase (glutamine-hydrolysing): D6B99_02730, D6B99_08845.
(3) GMP <=> GDP. ATP + GMP <=> ADP + GDP (R00332, EC 2.7.4.8). Catalysed by guanylate kinase: D6B99_07865.
(4) GDP <=> GTP. ATP + GDP <=> ADP + GTP (R00330, EC 2.7.4.6). Catalysed by nucleoside-diphosphate kinase: D6B99_14045.

## Adenine ribonucleotide biosynthesis, IMP => ADP,ATP (module M00049, complete in this genome)
(1) IMP => N6-(1,2-Dicarboxyethyl)-AMP. GTP + IMP + L-Aspartate <=> GDP + Orthophosphate + N6-(1,2-Dicarboxyethyl)-AMP (R01135, EC 6.3.4.4). Catalysed by adenylosuccinate synthase: D6B99_00830.
(2) N6-(1,2-Dicarboxyethyl)-AMP => AMP. N6-(1,2-Dicarboxyethyl)-AMP <=> Fumarate + AMP (R01083, EC 4.3.2.2). Catalysed by adenylosuccinate lyase: D6B99_02550.
(3) AMP <=> ADP. ATP + AMP <=> 2 ADP (R00127, EC 2.7.4.3). Catalysed by adenylate kinase: D6B99_15090.
(4) ADP <=> ATP. ATP + NDP <=> ADP + Nucleoside triphosphate (R00331, EC 2.7.4.6). Catalysed by nucleoside-diphosphate kinase: D6B99_14045.

## Deoxyribonucleotide biosynthesis, ADP/GDP/CDP/UDP => dATP/dGTP/dCTP/dUTP (module M00053, complete in this genome)
(1) ADP => dADP. dADP + Thioredoxin disulfide + H2O <=> Thioredoxin + ADP (R02017, EC 1.17.4.1). Catalysed by ribonucleoside-diphosphate reductase alpha chain: D6B99_10175; ribonucleoside-diphosphate reductase beta chain: D6B99_10180.
(2) dADP <=> dATP. ATP + dADP <=> ADP + dATP (R01137, EC 2.7.4.6). Catalysed by nucleoside-diphosphate kinase: D6B99_14045.
(3) New starting compound: GDP => dGDP. dGDP + Thioredoxin disulfide + H2O <=> GDP + Thioredoxin (R02019, EC 1.17.4.1). Catalysed by ribonucleoside-diphosphate reductase alpha chain: D6B99_10175; ribonucleoside-diphosphate reductase beta chain: D6B99_10180.
(4) dGDP <=> dGTP. ATP + dGDP <=> ADP + dGTP (R01857, EC 2.7.4.6). Catalysed by nucleoside-diphosphate kinase: D6B99_14045.
(5) New starting compound: CDP => dCDP. dCDP + Thioredoxin disulfide + H2O <=> Thioredoxin + CDP (R02024, EC 1.17.4.1). Catalysed by ribonucleoside-diphosphate reductase alpha chain: D6B99_10175; ribonucleoside-diphosphate reductase beta chain: D6B99_10180.
(6) dCDP => dCTP. ATP + dCDP <=> ADP + dCTP (R02326, EC 2.7.4.6). Catalysed by nucleoside-diphosphate kinase: D6B99_14045.
(7) New starting compound: UDP => dUDP. dUDP + Thioredoxin disulfide + H2O <=> Thioredoxin + UDP (R02018, EC 1.17.4.1). Catalysed by ribonucleoside-diphosphate reductase alpha chain: D6B99_10175; ribonucleoside-diphosphate reductase beta chain: D6B99_10180.
(8) dUDP => dUTP. ATP + dUDP <=> ADP + dUTP (R02331, EC 2.7.4.6). Catalysed by nucleoside-diphosphate kinase: D6B99_14045.

## Guanine ribonucleotide degradation, GMP => Urate (module M00959, partly present)
(1) GMP => Guanosine. GMP + H2O <=> Guanosine + Orthophosphate (R01227, EC 3.1.3.5). Catalysed by 5'/3'-nucleotidase: surE (D6B99_14470).
(2) Guanosine <=> Guanine. Guanosine + Orthophosphate <=> Guanine + alpha-D-Ribose 1-phosphate (R02147, EC 2.4.2.1). Catalysed by purine-nucleoside phosphorylase: D6B99_08160.
(3) Guanine => Xanthine. Guanine + H2O <=> Xanthine + Ammonia (R01676, EC 3.5.4.3). Catalysed by guanine deaminase: D6B99_04840.
(4) Xanthine => Urate. Reaction R02103 or R02107. No gene is listed for this step.

## Further reactions
* IMP => Inosine. IMP + H2O <=> Inosine + Orthophosphate (R01126, EC 3.1.3.5). Catalysed by 5'/3'-nucleotidase: surE.
* AMP => Adenosine. AMP + H2O <=> Adenosine + Orthophosphate (R00183, EC 3.1.3.5). Catalysed by 5'/3'-nucleotidase: surE.
* Inosine <=> Hypoxanthine. Inosine + Orthophosphate <=> Hypoxanthine + alpha-D-Ribose 1-phosphate (R01863, EC 2.4.2.1). Catalysed by purine-nucleoside phosphorylase: D6B99_08160.
* D-Ribose 5-phosphate => 5-Phospho-alpha-D-ribose 1-diphosphate. ATP + D-Ribose 5-phosphate <=> AMP + 5-Phospho-alpha-D-ribose 1-diphosphate (R01049, EC 2.7.6.1). Catalysed by ribose-phosphate pyrophosphokinase: D6B99_04640.
* AMP => Adenine. AMP + H2O <=> Adenine + D-Ribose 5-phosphate (R00182, EC 3.2.2.4). Catalysed by AMP nucleosidase: D6B99_10365.
* Adenine => Hypoxanthine. Adenine + H2O <=> Hypoxanthine + Ammonia (R01244, EC 3.5.4.2). Catalysed by adenine deaminase: ade (D6B99_01115).
* Hypoxanthine => IMP. IMP + Diphosphate <=> Hypoxanthine + 5-Phospho-alpha-D-ribose 1-diphosphate (R01132, EC 2.4.2.8). Catalysed by hypoxanthine phosphoribosyltransferase: hpt (D6B99_11565).
* Adenine <=> Deoxyadenosine. Deoxyadenosine + Orthophosphate <=> Adenine + 2-Deoxy-D-ribose 1-phosphate (R02557, EC 2.4.2.1). Catalysed by purine-nucleoside phosphorylase: D6B99_08160.
* Deoxyadenosine => dAMP. ATP + Deoxyadenosine <=> ADP + dAMP (R02089, EC 2.7.1.76). Catalysed by deoxyadenosine/deoxycytidine kinase: D6B99_05025.
* dAMP <=> dADP. ATP + dAMP <=> ADP + dADP (R01547, EC 2.7.4.3). Catalysed by adenylate kinase: D6B99_15090.
* dAMP <=> Deoxyadenosine. dAMP + H2O <=> Deoxyadenosine + Orthophosphate (R02088, EC 3.1.3.5). Catalysed by 5'/3'-nucleotidase: surE.
* Deoxyinosine <=> Hypoxanthine. Deoxyinosine + Orthophosphate <=> Hypoxanthine + 2-Deoxy-D-ribose 1-phosphate (R02748, EC 2.4.2.1). Catalysed by purine-nucleoside phosphorylase: D6B99_08160.
* Adenosine <=> Adenine. Adenosine + Orthophosphate <=> Adenine + alpha-D-Ribose 1-phosphate (R01561, EC 2.4.2.1). Catalysed by purine-nucleoside phosphorylase: D6B99_08160.
* Xanthine => Xanthosine 5'-phosphate. Xanthosine 5'-phosphate + Diphosphate <=> Xanthine + 5-Phospho-alpha-D-ribose 1-diphosphate (R02142, EC 2.4.2.8). Catalysed by hypoxanthine phosphoribosyltransferase: hpt.
* Xanthosine 5'-phosphate => Xanthosine. Xanthosine 5'-phosphate + H2O <=> Xanthosine + Orthophosphate (R02719, EC 3.1.3.5). Catalysed by 5'/3'-nucleotidase: surE.
* Xanthosine <=> Xanthine. Xanthosine + Orthophosphate <=> Xanthine + alpha-D-Ribose 1-phosphate (R02297, EC 2.4.2.1). Catalysed by purine-nucleoside phosphorylase: D6B99_08160.
* Guanine => GMP. GMP + Diphosphate <=> Guanine + 5-Phospho-alpha-D-ribose 1-diphosphate (R01229, EC 2.4.2.8). Catalysed by hypoxanthine phosphoribosyltransferase: hpt.
* dGTP => dGMP. dGTP + H2O <=> dGMP + Diphosphate (R01855, EC 3.6.1.-). Catalysed by XTP/dITP diphosphohydrolase: rdgB (D6B99_10050).
* dGMP <=> Deoxyguanosine. dGMP + H2O <=> Deoxyguanosine + Orthophosphate (R01968, EC 3.1.3.5). Catalysed by 5'/3'-nucleotidase: surE.
* dGMP <=> dGDP. ATP + dGMP <=> ADP + dGDP (R02090, EC 2.7.4.8). Catalysed by guanylate kinase: D6B99_07865.
* N6-Succino-2-amino-2'-deoxyadenylate => dZMP. N6-Succino-2-amino-2'-deoxyadenylate <=> dZMP + Fumarate (R12851, EC 4.3.2.2). Catalysed by adenylosuccinate lyase: D6B99_02550.
* dZMP => dZDP. dZMP + ATP <=> dZDP + ADP (R12852, EC 2.7.4.8). Catalysed by guanylate kinase: D6B99_07865.
* dZDP => dZTP. dZDP + ATP <=> dZTP + ADP (R12853, EC 2.7.4.6). Catalysed by nucleoside-diphosphate kinase: D6B99_14045.
* Deoxyguanosine <=> Guanine. Deoxyguanosine + Orthophosphate <=> Guanine + 2-Deoxy-D-ribose 1-phosphate (R01969, EC 2.4.2.1). Catalysed by purine-nucleoside phosphorylase: D6B99_08160.
* GTP => Guanosine 3'-diphosphate 5'-triphosphate. ATP + GTP <=> AMP + Guanosine 3'-diphosphate 5'-triphosphate (R00429, EC 2.7.6.5). Catalysed by GTP diphosphokinase / guanosine-3',5'-bis(diphosphate) 3'-diphosphatase: D6B99_02350.
* Guanosine 3'-diphosphate 5'-triphosphate <=> Guanosine 3',5'-bis(diphosphate). Guanosine 3'-diphosphate 5'-triphosphate + H2O <=> Guanosine 3',5'-bis(diphosphate) + Orthophosphate (R03409, EC 3.6.1.11, 3.6.1.40). Catalysed by exopolyphosphatase / guanosine-5'-triphosphate,3'-diphosphate pyrophosphatase: D6B99_04165.
* Guanosine 3',5'-bis(diphosphate) <=> GDP. Guanosine 3',5'-bis(diphosphate) + H2O <=> GDP + Diphosphate (R00336, EC 3.1.7.2). Catalysed by GTP diphosphokinase / guanosine-3',5'-bis(diphosphate) 3'-diphosphatase: D6B99_02350.
* IDP <=> ITP. ATP + IDP <=> ADP + ITP (R00722, EC 2.7.4.6). Catalysed by nucleoside-diphosphate kinase: D6B99_14045.
* ITP => IMP. ITP + H2O <=> IMP + Diphosphate (R00720, EC 3.6.1.66). Catalysed by XTP/dITP diphosphohydrolase: rdgB.
* ADP-ribose => D-Ribose 5-phosphate. ADP-ribose + H2O <=> AMP + D-Ribose 5-phosphate (R01054, EC 3.6.1.13, 3.6.1.-). Catalysed by ADP-ribose diphosphatase: D6B99_04100.
* XTP => Xanthosine 5'-phosphate. XTP + H2O <=> Xanthosine 5'-phosphate + Diphosphate (R02720, EC 3.6.1.66). Catalysed by XTP/dITP diphosphohydrolase: rdgB.
* dIDP <=> dITP. ATP + dIDP <=> ADP + dITP (R03530, EC 2.7.4.6). Catalysed by nucleoside-diphosphate kinase: D6B99_14045.
* dITP => 2'-Deoxyinosine 5'-phosphate. dITP + H2O <=> 2'-Deoxyinosine 5'-phosphate + Diphosphate (R03531, EC 3.6.1.66). Catalysed by XTP/dITP diphosphohydrolase: rdgB.
* 3'-AMP => Adenosine. 3'-AMP + H2O <=> Adenosine + Orthophosphate (R01562, EC 3.1.3.6). Catalysed by 5'/3'-nucleotidase: surE.
* Guanosine 3'-phosphate => Guanosine. Guanosine 3'-phosphate + H2O <=> Guanosine + Orthophosphate (R02148, EC 3.1.3.6). Catalysed by 5'/3'-nucleotidase: surE.
* Sulfate => Adenylyl sulfate. ATP + Sulfate <=> Diphosphate + Adenylyl sulfate (R00529, EC 2.7.7.4). Catalysed by sulfate adenylyltransferase subunit 1: D6B99_13770; sulfate adenylyltransferase subunit 2: cysD (D6B99_13775).

## Modules complete in this genome
* De novo purine biosynthesis, PRPP + glutamine => IMP (M00048)
* Adenine ribonucleotide biosynthesis, IMP => ADP,ATP (M00049)
* Guanine ribonucleotide biosynthesis, IMP => GDP,GTP (M00050)
* Deoxyribonucleotide biosynthesis, ADP/GDP/CDP/UDP => dATP/dGTP/dCTP/dUTP (M00053)
* PRPP biosynthesis, ribose-5P => PRPP (M00005)
